L-proline degradation into L-glutamate in Methylomonas methanica MC09

Class: Amino-acid degradation. Proteins placed by automatic annotation (unreviewed entries).

Sub-pathway: L-glutamate from L-proline
Step 2 of 2: L-glutamate gamma-semialdehyde dehydrogenase (EC 1.2.1.88); proline dehydrogenase (EC 1.5.5.2). Genes: Metme_4105 (G0A0F2)
  L-glutamate 5-semialdehyde + NAD(+) + H2O = L-glutamate + NADH + 2 H(+) [RHEA:30235]
  L-proline + a quinone = (S)-1-pyrroline-5-carboxylate + a quinol + H(+) [RHEA:23784]
